One subsystem of Dekkera_bruxellensis (Yeast-Species-GEMs, originalModels), a genome-scale metabolic model of Brettanomyces bruxellensis: 548 reactions and 271 genes (part 1 of 4).

1. 2-dehydropantoate 2-reductase, EC 1.1.1.169
   2-dehydropantoate + H+ + NADPH => (R)-pantoate + NADP(+)  (cytoplasm)
   Genes: PAN5 [A0A3F2XXX4_DEKBR]

2. pantothenate synthase, EC 6.3.2.1
   (R)-pantoate + ATP + beta-alanine => (R)-pantothenate + AMP + diphosphate + H+  (cytoplasm)
   Genes: PAN6 [YIL145C]

3. aldehyde dehydrogenase (acetaldehyde, NADP), EC 1.2.1.4
   acetaldehyde + H2O + NADP(+) => acetate + 2 H+ + NADPH  (cytoplasm)
   Genes: ALD6 [YPL061W]

4. acetyl-CoA synthetase, EC 6.2.1.1
   acetate + ATP + coenzyme A => acetyl-CoA + AMP + diphosphate  (cytoplasm)
   Genes: ACS1 [A0A3F2Y0X7_DEKBR] or ACS2 [YLR153C]

5. 2-isopropylmalate synthase, EC 2.3.3.13
   3-methyl-2-oxobutanoate + acetyl-CoA + H2O => 2-isopropylmalate + coenzyme A + H+  (cytoplasm)
   Genes: LEU4 [A0A3F2Y4B0_DEKBR] or LEU9 [YOR108W]

6. 2-isopropylmalate hydratase, EC 4.2.1.33
   2-isopropylmaleic acid + H2O <=> 2-isopropylmalate  (cytoplasm)
   Genes: LEU1 [A0A3F2Y248_DEKBR]

7. acetyl-CoA C-acetyltransferase, EC 2.3.1.9
   2 acetyl-CoA <=> acetoacetyl-CoA + coenzyme A  (cytoplasm)
   Genes: ERG10 [A0A3F2Y8B3_DEKBR]

8. hydroxymethylglutaryl CoA synthase, EC 2.3.3.10
   acetoacetyl-CoA + acetyl-CoA + H2O => 3-hydroxy-3-methylglutaryl-CoA + coenzyme A + H+  (cytoplasm)
   Genes: ERG13 [Dekkera_bruxellensis@Seq_1358]

9. hydroxymethylglutaryl CoA reductase, EC 1.1.1.34
   3-hydroxy-3-methylglutaryl-CoA + 2 H+ + 2 NADPH => (R)-mevalonate + coenzyme A + 2 NADP(+)  (cytoplasm)
   Genes: HMG2 [YLR450W] or HMG1 [A0A3F2XYL4_DEKBR]

10. mevalonate kinase (atp), EC 2.7.1.36
   (R)-mevalonate + ATP => (R)-5-phosphomevalonic acid + ADP + H+  (cytoplasm)
   Genes: ERG12 [A0A3F2Y625_DEKBR]

11. phosphomevalonate kinase, EC 2.7.4.2
   (R)-5-phosphomevalonic acid + ATP => (R)-5-diphosphomevalonic acid + ADP  (cytoplasm)
   Genes: ERG8 [A0A3F2XXL7_DEKBR]

12. mevalonate pyrophoshate decarboxylase, EC 4.1.1.33
   (R)-5-diphosphomevalonic acid + ATP => ADP + carbon dioxide + isopentenyl diphosphate + phosphate  (cytoplasm)
   Genes: MVD1 [A0A3F2Y705_DEKBR]

13. dimethylallyltranstransferase, EC 2.5.1.1, 2.5.1.10
   isopentenyl diphosphate + prenyl diphosphate(3-) => diphosphate + geranyl diphosphate  (cytoplasm)
   Genes: ERG20 [A0A3F2Y724_DEKBR]

14. geranyltranstransferase, EC 2.5.1.1, 2.5.1.10
   geranyl diphosphate + isopentenyl diphosphate => farnesyl diphosphate + diphosphate  (cytoplasm)
   Genes: ERG20 [A0A3F2Y724_DEKBR]

15. farnesyltranstransferase, EC 2.5.1.-, 2.5.1.1, 2.5.1.10, 2.5.1.29
   farnesyl diphosphate + isopentenyl diphosphate => geranylgeranyl diphosphate + diphosphate  (cytoplasm)
   Genes: BTS1 [A0A3F2Y0M9_DEKBR]

16. squalene synthase, EC 2.5.1.21
   2 farnesyl diphosphate + H+ + NADPH => 2 diphosphate + NADP(+) + squalene  (cytoplasm)
   Genes: ERG9 [A0A3F2Y3S5_DEKBR]

17. aldehyde dehydrogenase (indole-3-acetaldehyde, NADP), EC 1.2.1.4
   H2O + indol-3-ylacetaldehyde + NADP(+) => 2 H+ + indole-3-acetate + NADPH  (cytoplasm)
   Genes: ALD6 [YPL061W]

18. glucose 6-phosphate dehydrogenase, EC 1.1.1.49
   D-glucose 6-phosphate + NADP(+) => 6-O-phosphono-D-glucono-1,5-lactone + H+ + NADPH  (cytoplasm)
   Genes: ZWF1 [A0A3F2Y2X8_DEKBR]

19. 6-phosphogluconolactonase, EC 3.1.1.31
   6-O-phosphono-D-glucono-1,5-lactone + H2O => 6-phospho-D-gluconate + H+  (cytoplasm)
   Genes: SOL4 [A0A3F2Y3U6_DEKBR] or SOL3 [YHR163W]

20. phosphogluconate dehydrogenase, EC 1.1.1.44
   6-phospho-D-gluconate + NADP(+) => carbon dioxide + D-ribulose 5-phosphate + NADPH  (cytoplasm)
   Genes: GND2 [A0A3F2Y549_DEKBR] or GND1 [YHR183W]

21. ribose-5-phosphate isomerase, EC 5.3.1.6
   D-ribulose 5-phosphate <=> ribose-5-phosphate  (cytoplasm)
   Genes: RKI1 [A0A3F2Y2A7_DEKBR]

22. phosphopentomutase, EC 5.4.2.2, 5.4.2.7
   alpha-D-ribose 1-phosphate(2-) <=> ribose-5-phosphate  (cytoplasm)
   Genes: PGM1 [A0A3F2Y1L3_DEKBR] or PGM2 [YMR105C] or PRM15 [A0A3F2Y7F2_DEKBR]

23. phosphoribosylpyrophosphate synthetase, EC 2.7.6.1
   ATP + ribose-5-phosphate => AMP + H+ + PRPP  (cytoplasm)
   Genes: (PRS1 [A0A3F2Y452_DEKBR] and PRS2 [YER099C]) or (PRS1 [A0A3F2Y452_DEKBR] and PRS3 [Dekkera_bruxellensis@Seq_574]) or (PRS1 [A0A3F2Y452_DEKBR] and PRS4 [A0A3F2Y4D9_DEKBR]) or (PRS2 [YER099C] and PRS5 [A0A3F2Y9S6_DEKBR]) or (PRS4 [A0A3F2Y4D9_DEKBR] and PRS5 [A0A3F2Y9S6_DEKBR])

24. anthranilate phosphoribosyltransferase, EC 2.4.2.18
   anthranilate + PRPP => diphosphate + N-(5-phospho-beta-D-ribosyl)anthranilate  (cytoplasm)
   Genes: TRP4 [A0A3F2XXH8_DEKBR]

25. phosphoribosylanthranilate isomerase, EC 5.3.1.24
   N-(5-phospho-beta-D-ribosyl)anthranilate => 1-(2-carboxyphenylamino)-1-deoxy-D-ribulose 5-phosphate  (cytoplasm)
   Genes: TRP1 [A0A3F2Y3E4_DEKBR]

26. indole-3-glycerol-phosphate synthase, EC 4.1.1.48, 4.1.3.27
   1-(2-carboxyphenylamino)-1-deoxy-D-ribulose 5-phosphate + H+ => 1-C-(indol-3-yl)glycerol 3-phosphate + carbon dioxide + H2O  (cytoplasm)
   Genes: TRP3 [Dekkera_bruxellensis@Seq_3300]

27. tryptophan synthase (indoleglycerol phosphate), EC 4.2.1.20
   1-C-(indol-3-yl)glycerol 3-phosphate + L-serine => glyceraldehyde 3-phosphate + H2O + L-tryptophan  (cytoplasm)
   Genes: TRP5 [A0A3F2Y3U7_DEKBR]

28. fructose-bisphosphate aldolase, EC 4.1.2.13
   D-fructose 1,6-bisphosphate <=> dihydroxyacetone phosphate + glyceraldehyde 3-phosphate  (cytoplasm)
   Genes: FBA1 [A0A3F2Y9V2_DEKBR]

29. D-fructose 1-phosphate D-glyceraldehyde-3-phosphate-lyase, EC 4.1.2.13
   D-fructose 1-phosphate <=> D-glyceraldehyde + dihydroxyacetone phosphate  (cytoplasm)
   Genes: FBA1 [A0A3F2Y9V2_DEKBR]

30. glycerol-3-phosphate dehydrogenase (NAD), EC 1.1.1.8
   dihydroxyacetone phosphate + H+ + NADH => glycerol 3-phosphate + NAD  (cytoplasm)
   Genes: GPD1 [YDL022W] or GPD2 [A0A3F2Y141_DEKBR]

31. sedoheptulose 1,7-bisphosphate D-glyceraldehyde-3-phosphate-lyase, EC 4.1.2.13
   sedoheptulose 1,7-bisphosphate <=> D-erythrose 4-phosphate + dihydroxyacetone phosphate  (cytoplasm)
   Genes: FBA1 [A0A3F2Y9V2_DEKBR]

32. 3-deoxy-D-arabino-heptulosonate 7-phosphate synthetase, EC 2.5.1.54
   D-erythrose 4-phosphate + H2O + phosphoenolpyruvate => 7-phospho-2-dehydro-3-deoxy-D-arabino-heptonic acid + phosphate  (cytoplasm)
   Genes: ARO4 [Dekkera_bruxellensis@Seq_556] or ARO3 [Dekkera_bruxellensis@Seq_293]

33. 3-dehydroquinate synthase, EC 1.1.1.25, 2.5.1.19, 2.7.1.71, 4.2.1.10, 4.2.3.4
   7-phospho-2-dehydro-3-deoxy-D-arabino-heptonic acid => 3-dehydroquinate + phosphate  (cytoplasm)
   Genes: ARO1 [A0A3F2Y6Q2_DEKBR]

34. 3-dehydroquinate dehydratase, EC 1.1.1.25, 2.5.1.19, 2.7.1.71, 4.2.1.10, 4.2.3.4
   3-dehydroquinate => 3-dehydroshikimate + H2O  (cytoplasm)
   Genes: ARO1 [A0A3F2Y6Q2_DEKBR]

35. shikimate dehydrogenase, EC 1.1.1.25, 2.5.1.19, 2.7.1.71, 4.2.1.10, 4.2.3.4
   3-dehydroshikimate + H+ + NADPH => NADP(+) + shikimate  (cytoplasm)
   Genes: ARO1 [A0A3F2Y6Q2_DEKBR]

36. isocitrate dehydrogenase (NADP), EC 1.1.1.42
   isocitrate + NADP(+) <=> 2-oxoglutarate + carbon dioxide + NADPH  (cytoplasm)
   Genes: IDP2 [YLR174W]

37. 2-aminoadipate transaminase, EC 2.6.1.39, 2.6.1.57, 2.6.1.7
   2-oxoadipic acid + L-glutamate <=> 2-oxoglutarate + L-2-aminoadipate  (cytoplasm)
   Genes: YER152C [A0A3F2Y4N4_DEKBR] or ARO8 [Dekkera_bruxellensis@Seq_4663] or BNA3 [A0A3F2YAC1_DEKBR]

38. aspartate transaminase, EC 2.6.1.1
   2-oxoglutarate + L-aspartate <=> L-glutamate + oxaloacetate  (cytoplasm)
   Genes: AAT2 [A0A3F2Y338_DEKBR] or AAT1 [A0A3F2XY64_DEKBR]

39. glutamate decarboxylase, EC 4.1.1.15
   H+ + L-glutamate => carbon dioxide + gamma-aminobutyrate  (cytoplasm)
   Genes: GAD1 [A0A3F2Y8I8_DEKBR]

40. glutamyl-tRNA synthetase, EC 6.1.1.17
   ATP + L-glutamate + tRNA(Glu) => AMP + diphosphate + Glu-tRNA(Glu)  (cytoplasm)
   Genes: GUS1 [A0A3F2XWD7_DEKBR]

41. histidinol-phosphate transaminase, EC 2.6.1.9
   3-(imidazol-4-yl)-2-oxopropyl dihydrogen phosphate + L-glutamate => 2-oxoglutarate + L-histidinol phosphate  (cytoplasm)
   Genes: HIS5 [A0A3F2Y658_DEKBR]

42. glutamate synthase (NADH2), EC 1.4.1.14
   2-oxoglutarate + H+ + L-glutamine + NADH => 2 L-glutamate + NAD  (cytoplasm)
   Genes: GLT1 [A0A3F2Y2L1_DEKBR]

43. isoleucine transaminase, EC 2.6.1.42
   2-oxoglutarate + L-isoleucine <=> (S)-3-methyl-2-oxopentanoate + L-glutamate  (cytoplasm)
   Genes: BAT2 [YJR148W]

44. 3-methyl-2-oxopentanoate decarboxylase, EC 4.1.1.-, 4.1.1.1, 4.1.1.43, 4.1.1.74
   (S)-3-methyl-2-oxopentanoate + H+ => 2-methylbutanal + carbon dioxide  (cytoplasm)
   Genes: THI3 [A0A3F2Y4V8_DEKBR] or PDC6 [YGR087C] or PDC1 [YLR044C] or PDC5 [YLR134W]

45. aldehyde dehydrogenase (2-methylbutanol, NAD), EC 1.1.1.-, 1.1.1.1, 1.1.1.284
   2-methylbutanal + H+ + NADH => 2-methylbutanol + NAD  (cytoplasm)
   Genes: ADH5 [YBR145W] or SFA1 [A0A3F2XYX7_DEKBR] or ADH1 [YOL086C]

46. aldehyde dehydrogenase (2-methylbutanol, NADP), EC 1.1.1.-, 1.1.1.2
   2-methylbutanal + H+ + NADPH => 2-methylbutanol + NADP(+)  (cytoplasm)
   Genes: ADH7 [A0A3F2Y2F0_DEKBR] or YPR1 [YDR368W] or ADH6 [YMR318C]

47. prephenate dehydrogenase (NADP), EC 1.3.1.13
   NADP(+) + prephenate => 3-(4-hydroxyphenyl)pyruvate + carbon dioxide + NADPH  (cytoplasm)
   Genes: TYR1 [A0A3F2Y9H9_DEKBR]

48. tyrosine transaminase, EC 2.6.1.39, 2.6.1.57
   3-(4-hydroxyphenyl)pyruvate + L-glutamate <=> 2-oxoglutarate + L-tyrosine  (cytoplasm)
   Genes: ARO8 [Dekkera_bruxellensis@Seq_4663]

49. L-erythro-4-hydroxyglutamate:2-oxoglutarate aminotransferase, EC 2.6.1.1
   2-oxoglutarate + erythro-4-hydroxy-L-glutamic acid => 4-hydroxy-2-oxoglutarate + L-glutamate  (cytoplasm)
   Genes: AAT2 [A0A3F2Y338_DEKBR]

50. leucine transaminase, EC 2.6.1.42
   2-oxoglutarate + L-leucine <=> 4-methyl-2-oxopentanoate + L-glutamate  (cytoplasm)
   Genes: BAT2 [YJR148W]

51. 4-methyl-2-oxopentanoate decarboxylase, EC 4.1.1.-
   4-methyl-2-oxopentanoate + H+ => 3-methylbutanal + carbon dioxide  (cytoplasm)
   Genes: THI3 [A0A3F2Y4V8_DEKBR]

52. aldehyde dehydrogenase (isoamyl alcohol, NAD), EC 1.1.1.-, 1.1.1.1, 1.1.1.284
   3-methylbutanal + H+ + NADH => isoamylol + NAD  (cytoplasm)
   Genes: ADH5 [YBR145W] or SFA1 [A0A3F2XYX7_DEKBR] or ADH1 [YOL086C]

53. aldehyde dehydrogenase (isoamyl alcohol, NADP), EC 1.1.1.2
   3-methylbutanal + H+ + NADPH => isoamylol + NADP(+)  (cytoplasm)
   Genes: ADH7 [A0A3F2Y2F0_DEKBR] or ADH6 [YMR318C]

54. phenylalanine transaminase, EC 2.6.1.39, 2.6.1.57
   2-oxoglutarate + L-phenylalanine <=> keto-phenylpyruvate + L-glutamate  (cytoplasm)
   Genes: ARO8 [Dekkera_bruxellensis@Seq_4663]

55. phenylalanine transaminase, EC 2.6.1.57, 2.6.1.7
   L-phenylalanine + pyruvate <=> keto-phenylpyruvate + L-alanine  (cytoplasm)
   Genes: ARO9 [A0A3F2YA20_DEKBR]

56. tryptophan transaminase, EC 2.6.1.57, 2.6.1.7
   keto-phenylpyruvate + L-tryptophan => indole-3-pyruvate + L-phenylalanine  (cytoplasm)
   Genes: ARO9 [A0A3F2YA20_DEKBR]

57. indole-3-pyruvate decarboxylase, EC 4.1.1.-, 4.1.1.1, 4.1.1.43, 4.1.1.74
   H+ + indole-3-pyruvate => carbon dioxide + indol-3-ylacetaldehyde  (cytoplasm)
   Genes: PDC6 [YGR087C] or PDC1 [YLR044C] or PDC5 [YLR134W]

58. aldehyde dehydrogenase (tryptophol, NAD), EC 1.1.1.-, 1.1.1.1, 1.1.1.284
   H+ + indol-3-ylacetaldehyde + NADH => NAD + tryptophol  (cytoplasm)
   Genes: ADH5 [YBR145W] or SFA1 [A0A3F2XYX7_DEKBR] or ADH1 [YOL086C]

59. alanine glyoxylate aminotransferase, EC 2.6.1.44
   glyoxylate + L-alanine => L-glycine + pyruvate  (cytoplasm)
   Genes: AGX1 [A0A3F2Y1U9_DEKBR]

60. glycine hydroxymethyltransferase, EC 2.1.2.1
   L-serine + THF <=> 5,10-methylenetetrahydrofolate + H2O + L-glycine  (cytoplasm)
   Genes: SHM2 [YLR058C]

61. phosphoribosylglycinamidine synthetase, EC 6.3.3.1, 6.3.4.13
   5-phosphoribosylamine + ATP + L-glycine => 5-phospho-ribosyl-glycineamide + ADP + H+ + phosphate  (cytoplasm)
   Genes: ADE5,7 [A0A3F2Y3X8_DEKBR]

62. glycinamide ribotide transformylase, EC 2.1.2.2
   10-formyl-THF + 5-phospho-ribosyl-glycineamide => 5'-phosphoribosyl-N-formylglycineamide + H+ + THF  (cytoplasm)
   Genes: ADE8 [A0A3F2Y3V4_DEKBR]

63. 5'-phosphoribosylformyl glycinamidine synthetase, EC 6.3.5.3
   5'-phosphoribosyl-N-formylglycineamide + ATP + H2O + L-glutamine => 5'-phosphoribosyl-N-formylglycineamidine + ADP + H+ + L-glutamate + phosphate  (cytoplasm)
   Genes: ADE6 [A0A3F2XZD5_DEKBR]

64. phopshoribosylaminoimidazole synthetase, EC 6.3.3.1, 6.3.4.13
   5'-phosphoribosyl-N-formylglycineamidine + ATP => 5'-phosphoribosyl-5-aminoimidazole + ADP + 2 H+ + phosphate  (cytoplasm)
   Genes: ADE5,7 [A0A3F2Y3X8_DEKBR]

65. phosphoribosylaminoimidazole-carboxylase, EC 4.1.1.21
   5'-phosphoribosyl-5-aminoimidazole + ATP + carbon dioxide + H2O => ADP + H+ + phosphate + phosphoribosyl-carboxy-aminoimidazole  (cytoplasm)
   Genes: ADE2 [A0A3F2Y144_DEKBR]

66. phosphoribosyl amino imidazolesuccinocarbozamide synthetase, EC 6.3.2.6
   ATP + L-aspartate + phosphoribosyl-carboxy-aminoimidazole => 5'-phosphoribosyl-4-(N-succinocarboxamide)-5-aminoimidazole + ADP + H+ + phosphate  (cytoplasm)
   Genes: ADE1 [A0A3F2Y851_DEKBR]

67. adenylosuccinate lyase (AICAR), EC 4.3.2.2
   5'-phosphoribosyl-4-(N-succinocarboxamide)-5-aminoimidazole => AICAR + fumarate  (cytoplasm)
   Genes: ADE13 [Dekkera_bruxellensis@Seq_4651]

68. phosphoribosylaminoimidazolecarboxamide formyltransferase, EC 2.1.2.3, 3.5.4.10
   10-formyl-THF + AICAR <=> phosphoribosyl-formamido-carboxamide + THF  (cytoplasm)
   Genes: ADE16 [YLR028C] or ADE17 [A0A3F2Y947_DEKBR]

69. inosine monophosphate cyclohydrolase, EC 2.1.2.3, 3.5.4.10
   phosphoribosyl-formamido-carboxamide <=> H2O + IMP  (cytoplasm)
   Genes: ADE16 [YLR028C] or ADE17 [A0A3F2Y947_DEKBR]

70. IMP dehydrogenase, EC 1.1.1.205
   H2O + IMP + NAD => H+ + NADH + xanthosine-5-phosphate  (cytoplasm)
   Genes: IMD2 [YHR216W] or IMD3 [YLR432W] or IMD4 [A0A3F2Y5I7_DEKBR]

71. adenylosuccinate lyase, EC 4.3.2.2
   adenylo-succinate <=> AMP + fumarate  (cytoplasm)
   Genes: ADE13 [Dekkera_bruxellensis@Seq_4651]

72. argininosuccinate lyase, EC 4.3.2.1
   (N(omega)-L-arginino)succinic acid <=> fumarate + L-arginine  (cytoplasm)
   Genes: ARG4 [YHR018C]

73. fumarase, cytoplasmic, EC 4.2.1.2
   fumarate + H2O <=> (S)-malate  (cytoplasm)
   Genes: FUM1 [A0A3F2XWP0_DEKBR]

74. saccharopine dehydrogenase (NADP, L-glutamate forming), EC 1.5.1.10
   H+ + L-allysine + L-glutamate + NADPH => H2O + L-saccharopine + NADP(+)  (cytoplasm)
   Genes: LYS9 [A0A3F2Y287_DEKBR]

75. saccharopine dehydrogenase (NAD, L-lysine forming), EC 1.5.1.7
   H2O + L-saccharopine + NAD => 2-oxoglutarate + H+ + L-lysine + NADH  (cytoplasm)
   Genes: LYS1 [A0A3F2Y6B9_DEKBR]

76. ornithine transaminase, EC 2.6.1.13
   2-oxoglutarate + ornithine => L-glutamate + L-glutamic 5-semialdehyde  (cytoplasm)
   Genes: CAR2 [A0A3F2Y5V1_DEKBR]

77. valine transaminase, EC 2.6.1.42
   2-oxoglutarate + L-valine <=> 3-methyl-2-oxobutanoate + L-glutamate  (cytoplasm)
   Genes: BAT2 [YJR148W]

78. 3-methyl-2-oxobutanoate decarboxylase, EC 4.1.1.-, 4.1.1.1, 4.1.1.43, 4.1.1.74
   3-methyl-2-oxobutanoate + H+ => carbon dioxide + isobutyraldehyde  (cytoplasm)
   Genes: PDC6 [YGR087C] or PDC1 [YLR044C] or PDC5 [YLR134W]

79. aldehyde dehydrogenase (isobutyl alcohol, NAD), EC 1.1.1.-, 1.1.1.1, 1.1.1.284
   H+ + isobutyraldehyde + NADH => isobutanol + NAD  (cytoplasm)
   Genes: ADH5 [YBR145W] or SFA1 [A0A3F2XYX7_DEKBR] or ADH1 [YOL086C]

80. aldehyde dehydrogenase (isobutyl alcohol, NADP), EC 1.1.1.2
   H+ + isobutyraldehyde + NADPH => isobutanol + NADP(+)  (cytoplasm)
   Genes: ADH7 [A0A3F2Y2F0_DEKBR] or ADH6 [YMR318C]

81. tryptophan transaminase, EC 2.6.1.39, 2.6.1.57
   2-oxoglutarate + L-tryptophan => indole-3-pyruvate + L-glutamate  (cytoplasm)
   Genes: ARO8 [Dekkera_bruxellensis@Seq_4663]

82. pyruvate decarboxylase, EC 4.1.1.-, 4.1.1.1, 4.1.1.43, 4.1.1.74
   H+ + pyruvate => acetaldehyde + carbon dioxide  (cytoplasm)
   Genes: PDC6 [YGR087C] or PDC1 [YLR044C] or PDC5 [YLR134W]

83. acetaldehyde condensation, EC 4.1.1.-, 4.1.1.1, 4.1.1.43, 4.1.1.74
   2 acetaldehyde => (R)-acetoin  (cytoplasm)
   Genes: PDC6 [YGR087C] or PDC1 [YLR044C] or PDC5 [YLR134W]

84. pyruvate decarboxylase (acetoin-forming), EC 4.1.1.-, 4.1.1.1, 4.1.1.43, 4.1.1.74
   acetaldehyde + H+ + pyruvate => (R)-acetoin + carbon dioxide  (cytoplasm)
   Genes: PDC6 [YGR087C] or PDC1 [YLR044C] or PDC5 [YLR134W]

85. alcohol dehydrogenase, (acetaldehyde to ethanol), EC 1.1.1.1
   acetaldehyde + H+ + NADH => ethanol + NAD  (cytoplasm)
   Genes: ADH5 [YBR145W] or ADH1 [YOL086C]

86. alcohol dehydrogenase (ethanol to acetaldehyde), EC 1.1.1.1
   ethanol + NAD => acetaldehyde + H+ + NADH  (cytoplasm)
   Genes: ADH2 [YMR303C]

87. acetaldehyde dehydrogenase, EC 1.2.1.3
   acetaldehyde + H2O + NAD => acetate + H+ + NADH  (cytoplasm)
   Genes: HFD1 [Dekkera_bruxellensis@Seq_3524] or ALD2 [A0A3F2Y8B2_DEKBR] or ALD5 [Dekkera_bruxellensis@Seq_1901] or ALD4 [YOR374W]

88. tyrosine transaminase, EC 2.6.1.57, 2.6.1.7
   3-(4-hydroxyphenyl)pyruvate + L-alanine <=> L-tyrosine + pyruvate  (cytoplasm)
   Genes: ARO9 [A0A3F2YA20_DEKBR]

89. histidinol-phosphatase, EC 3.1.3.15
   H2O + L-histidinol phosphate => L-histidinol + phosphate  (cytoplasm)
   Genes: HIS2 [A0A3F2Y7K4_DEKBR]

90. histidinol dehydrogenase, EC 1.1.1.23, 3.5.4.19, 3.6.1.31
   H2O + L-histidinol + 2 NAD => 3 H+ + L-histidine + 2 NADH  (cytoplasm)
   Genes: HIS4 [A0A3F2Y1R4_DEKBR]

91. phosphoenolpyruvate carboxykinase, EC 4.1.1.49
   ATP + oxaloacetate => ADP + carbon dioxide + phosphoenolpyruvate  (cytoplasm)
   Genes: PCK1 [A0A3F2Y9C1_DEKBR]

92. 3-phosphoshikimate 1-carboxyvinyltransferase, EC 1.1.1.25, 2.5.1.19, 2.7.1.71, 4.2.1.10, 4.2.3.4
   3-phosphoshikimic acid + phosphoenolpyruvate => 5-O-(1-carboxyvinyl)-3-phosphoshikimic acid + phosphate  (cytoplasm)
   Genes: ARO1 [A0A3F2Y6Q2_DEKBR]

93. chorismate synthase, EC 4.2.3.5
   5-O-(1-carboxyvinyl)-3-phosphoshikimic acid => chorismate + phosphate  (cytoplasm)
   Genes: ARO2 [A0A3F2Y3K8_DEKBR]

94. anthranilate synthase, EC 4.1.3.27
   chorismate + L-glutamine => anthranilate + H+ + L-glutamate + pyruvate  (cytoplasm)
   Genes: TRP2 [A0A3F2Y683_DEKBR] and TRP3 [Dekkera_bruxellensis@Seq_3300]

95. chorismate mutase, EC 5.4.99.5
   chorismate => prephenate  (cytoplasm)
   Genes: ARO7 [A0A3F2Y2D7_DEKBR]

96. prephenate dehydratase, EC 4.2.1.51
   H+ + prephenate => carbon dioxide + H2O + keto-phenylpyruvate  (cytoplasm)
   Genes: PHA2 [A0A3F2XZR5_DEKBR]

97. enolase, EC 4.2.1.11
   2-phospho-D-glyceric acid <=> H2O + phosphoenolpyruvate  (cytoplasm)
   Genes: ERR2 [A0A3F2XYX3_DEKBR] or ENO1 [YGR254W] or ENO2 [YHR174W] or ERR3 [YMR323W] or ERR1 [YOR393W]

98. pyruvate kinase, EC 2.7.1.40
   ADP + H+ + phosphoenolpyruvate => ATP + pyruvate  (cytoplasm)
   Genes: CDC19 [YAL038W] or PYK2 [Dekkera_bruxellensis@Seq_5579]

99. L-aminoadipate-semialdehyde dehydrogenase (NADPH), EC 1.2.1.31, 1.2.1.95, 2.7.8.7
   ATP + H+ + L-2-aminoadipate + NADPH => AMP + diphosphate + L-allysine + NADP(+)  (cytoplasm)
   Genes: LYS2 [A0A3F2XX74_DEKBR] and LYS5 [Dekkera_bruxellensis@Seq_4316]

100. shikimate kinase, EC 1.1.1.25, 2.5.1.19, 2.7.1.71, 4.2.1.10, 4.2.3.4
   ATP + shikimate => 3-phosphoshikimic acid + ADP + H+  (cytoplasm)
   Genes: ARO1 [A0A3F2Y6Q2_DEKBR]

101. transaldolase, EC 2.2.1.2
   glyceraldehyde 3-phosphate + sedoheptulose 7-phosphate <=> D-erythrose 4-phosphate + D-fructose 6-phosphate  (cytoplasm)
   Genes: NQM1 [YGR043C] or TAL1 [A0A3F2XWF2_DEKBR]

102. transketolase 2, EC 2.2.1.1
   D-erythrose 4-phosphate + D-xylulose 5-phosphate <=> D-fructose 6-phosphate + glyceraldehyde 3-phosphate  (cytoplasm)
   Genes: TKL2 [A0A3F2Y710_DEKBR] or TKL1 [YPR074C]

103. glucose-6-phosphate isomerase, EC 5.3.1.9
   D-glucose 6-phosphate <=> D-fructose 6-phosphate  (cytoplasm)
   Genes: PGI1 [A0A3F2Y746_DEKBR]

104. mannose-6-phosphate isomerase, EC 5.3.1.8
   D-mannose 6-phosphate <=> D-fructose 6-phosphate  (cytoplasm)
   Genes: PMI40 [A0A3F2Y9P9_DEKBR]

105. phosphofructokinase, EC 2.7.1.11
   ATP + D-fructose 6-phosphate => ADP + D-fructose 1,6-bisphosphate + H+  (cytoplasm)
   Genes: PFK2 [YMR205C] or (PFK1 [A0A3F2XXQ1_DEKBR] and PFK2 [YMR205C])

106. fructose-bisphosphatase, EC 3.1.3.11
   D-fructose 1,6-bisphosphate + H2O => D-fructose 6-phosphate + phosphate  (cytoplasm)
   Genes: FBP1 [A0A3F2Y290_DEKBR]

107. glyceraldehyde-3-phosphate dehydrogenase, EC 1.2.1.12
   glyceraldehyde 3-phosphate + NAD + phosphate <=> 1,3-bisphospho-D-glycerate + H+ + NADH  (cytoplasm)
   Genes: TDH3 [YGR192C] or TDH1 [YJL052W] or TDH2 [A0A3F2Y7B1_DEKBR]

108. diphosphoglyceromutase, EC 5.4.2.11
   1,3-bisphospho-D-glycerate <=> 2,3-bisphospho-D-glyceric acid + H+  (cytoplasm)
   Genes: GPM1 [A0A3F2Y365_DEKBR]

109. phosphoglycerate kinase, EC 2.7.2.3
   1,3-bisphospho-D-glycerate + ADP <=> 3-phosphonato-D-glycerate(3-) + ATP  (cytoplasm)
   Genes: PGK1 [A0A3F2Y7R7_DEKBR]

110. phosphoglycerate mutase, EC 5.4.2.11
   3-phosphonato-D-glycerate(3-) <=> 2-phospho-D-glyceric acid  (cytoplasm)
   Genes: YOR283W [A0A3F2Y364_DEKBR] or GPM1 [A0A3F2Y365_DEKBR]

111. transketolase 1, EC 2.2.1.1
   D-xylulose 5-phosphate + ribose-5-phosphate <=> glyceraldehyde 3-phosphate + sedoheptulose 7-phosphate  (cytoplasm)
   Genes: TKL2 [A0A3F2Y710_DEKBR] or TKL1 [YPR074C]

112. triose-phosphate isomerase, EC 5.3.1.1
   dihydroxyacetone phosphate <=> glyceraldehyde 3-phosphate  (cytoplasm)
   Genes: TPI1 [A0A3F2Y7F9_DEKBR]

113. phosphofructokinase (s7p), EC 2.7.1.11
   ATP + sedoheptulose 7-phosphate => ADP + H+ + sedoheptulose 1,7-bisphosphate  (cytoplasm)
   Genes: PFK2 [YMR205C] or (PFK1 [A0A3F2XXQ1_DEKBR] and PFK2 [YMR205C])

114. sedoheptulose bisphosphatase, EC 3.1.3.37
   sedoheptulose 1,7-bisphosphate => phosphate + sedoheptulose 7-phosphate  (cytoplasm)
   Genes: SHB17 [A0A3F2Y5J8_DEKBR]

115. guanine phosphoribosyltransferase, EC 2.4.2.8
   guanine + PRPP => diphosphate + GMP  (cytoplasm)
   Genes: HPT1 [A0A3F2Y6W9_DEKBR]

116. hypoxanthine phosphoribosyltransferase (Hypoxanthine), EC 2.4.2.8
   hypoxanthine + PRPP => diphosphate + IMP  (cytoplasm)
   Genes: HPT1 [A0A3F2Y6W9_DEKBR]

117. phosphoribosylpyrophosphate amidotransferase, EC 2.4.2.14
   H2O + L-glutamine + PRPP => 5-phosphoribosylamine + diphosphate + L-glutamate  (cytoplasm)
   Genes: ADE4 [A0A3F2Y857_DEKBR]

118. ribulose 5-phosphate 3-epimerase, EC 5.1.3.1
   D-ribulose 5-phosphate <=> D-xylulose 5-phosphate  (cytoplasm)
   Genes: RPE1 [A0A3F2XYT3_DEKBR]

119. isopentenyl-diphosphate D-isomerase, EC 5.3.3.2
   isopentenyl diphosphate <=> prenyl diphosphate(3-)  (cytoplasm)
   Genes: IDI1 [A0A3F2XY94_DEKBR]

120. mevalonate kinase (ctp), EC 2.7.1.36
   (R)-mevalonate + CTP => (R)-5-phosphomevalonic acid + CDP + H+  (cytoplasm)
   Genes: ERG12 [A0A3F2Y625_DEKBR]

121. nucleoside diphosphate kinase, EC 2.7.4.6
   ATP + CDP => ADP + CTP  (cytoplasm)
   Genes: YNK1 [A0A3F2Y6K5_DEKBR]

122. mevalonate kinase (gtp), EC 2.7.1.36
   (R)-mevalonate + GTP => (R)-5-phosphomevalonic acid + GDP + H+  (cytoplasm)
   Genes: ERG12 [A0A3F2Y625_DEKBR]

123. mevalonate kinase (UTP), EC 2.7.1.36
   (R)-mevalonate + UTP => (R)-5-phosphomevalonic acid + H+ + UDP  (cytoplasm)
   Genes: ERG12 [A0A3F2Y625_DEKBR]

124. acetyl-CoA carboxylase, reaction, EC 6.3.4.14
   acetyl-CoA + ATP + bicarbonate => ADP + H+ + malonyl-CoA + phosphate  (cytoplasm)
   Genes: BPL1 [A0A3F2Y9Z9_DEKBR] and ACC1 [A0A3F2Y206_DEKBR]

125. malate synthase, EC 2.3.3.9
   acetyl-CoA + glyoxylate + H2O => (S)-malate + coenzyme A + H+  (cytoplasm)
   Genes: DAL7 [YIR031C] or MLS1 [A0A3F2Y4H1_DEKBR]

126. 2-deoxy-D-arabino-heptulosonate 7-phosphate synthetase, EC 2.5.1.54
   D-erythrose 4-phosphate + H2O + phosphoenolpyruvate => 7-phospho-2-dehydro-3-deoxy-D-arabino-heptonic acid + phosphate  (mitochondrion)
   Genes: ARO3 [Dekkera_bruxellensis@Seq_293] or ARO4 [Dekkera_bruxellensis@Seq_556]

127. 2-hexaprenyl-6-methoxyphenol monooxygenase, EC 1.14.13.-, 2.1.1.114, 2.1.1.201, 2.1.1.64, 2.7.-.-
   2-hexaprenyl-6-methoxyphenol + oxygen => 2-hexaprenyl-6-methoxy-1,4-benzoquinone + H2O  (mitochondrion)
   Genes: COQ4 [A0A3F2Y9B6_DEKBR] and AGC1 [A0A3F2XZL0_DEKBR] and COQ6 [A0A3F2XXW5_DEKBR] and COQ9 [A0A3F2Y877_DEKBR] and COQ5 [A0A3F2Y8J1_DEKBR] and COQ3 [A0A3F2Y7T9_DEKBR] and CAT5 [A0A3F2XXN5_DEKBR]

128. 2-hexaprenyl-6-methoxy-1,4-benzoquinone methyltransferase, EC 1.14.13.-, 2.1.1.114, 2.1.1.201, 2.1.1.64, 2.7.-.-
   2-hexaprenyl-6-methoxy-1,4-benzoquinone + S-adenosyl-L-methionine => 2-hexaprenyl-6-methoxy-3-methyl-1,4-benzoquinone + H+ + S-adenosyl-L-homocysteine  (mitochondrion)
   Genes: COQ4 [A0A3F2Y9B6_DEKBR] and AGC1 [A0A3F2XZL0_DEKBR] and COQ6 [A0A3F2XXW5_DEKBR] and COQ9 [A0A3F2Y877_DEKBR] and COQ5 [A0A3F2Y8J1_DEKBR] and COQ3 [A0A3F2Y7T9_DEKBR] and CAT5 [A0A3F2XXN5_DEKBR]

129. quinone oxidoreductase, EC 1.14.13.-, 2.1.1.114, 2.1.1.201, 2.1.1.64, 2.7.-.-
   2-hexaprenyl-6-methoxy-3-methyl-1,4-benzoquinone + H+ + NADH + oxygen => 2-hexaprenyl-5-hydroxy-6-methoxy-3-methyl-1,4-benzoquinone + H2O + NAD  (mitochondrion)
   Genes: COQ4 [A0A3F2Y9B6_DEKBR] and AGC1 [A0A3F2XZL0_DEKBR] and COQ6 [A0A3F2XXW5_DEKBR] and COQ9 [A0A3F2Y877_DEKBR] and COQ5 [A0A3F2Y8J1_DEKBR] and COQ3 [A0A3F2Y7T9_DEKBR] and CAT5 [A0A3F2XXN5_DEKBR]

130. hexaprenyldihydroxybenzoate methyltransferase, EC 1.14.13.-, 2.1.1.114, 2.1.1.201, 2.1.1.64, 2.7.-.-
   2-hexaprenyl-5-hydroxy-6-methoxy-3-methyl-1,4-benzoquinone + H+ + S-adenosyl-L-methionine => S-adenosyl-L-homocysteine + ubiquinol-6  (mitochondrion)
   Genes: COQ4 [A0A3F2Y9B6_DEKBR] and AGC1 [A0A3F2XZL0_DEKBR] and COQ6 [A0A3F2XXW5_DEKBR] and COQ9 [A0A3F2Y877_DEKBR] and COQ5 [A0A3F2Y8J1_DEKBR] and COQ3 [A0A3F2Y7T9_DEKBR] and CAT5 [A0A3F2XXN5_DEKBR]

131. 2-oxo-4-methyl-3-carboxypentanoate decarboxylation, EC 2.6.1.42
   (2S)-2-isopropyl-3-oxosuccinate + H+ => 4-methyl-2-oxopentanoate + carbon dioxide  (mitochondrion)
   Genes: BAT1 [A0A3F2Y400_DEKBR]

132. leucine transaminase, EC 2.6.1.42
   2-oxoglutarate + L-leucine <=> 4-methyl-2-oxopentanoate + L-glutamate  (mitochondrion)
   Genes: BAT1 [A0A3F2Y400_DEKBR]

133. acteylornithine transaminase, EC 2.6.1.11
   2-acetamido-5-oxopentanoate + L-glutamate => 2-oxoglutarate + N(2)-acetyl-L-ornithine  (mitochondrion)
   Genes: ARG8 [A0A3F2Y696_DEKBR]

134. isoleucine transaminase, EC 2.6.1.42
   2-oxoglutarate + L-isoleucine <=> (S)-3-methyl-2-oxopentanoate + L-glutamate  (mitochondrion)
   Genes: BAT1 [A0A3F2Y400_DEKBR]

135. aspartate transaminase, EC 2.6.1.1
   L-glutamate + oxaloacetate => 2-oxoglutarate + L-aspartate  (mitochondrion)
   Genes: AAT1 [A0A3F2XY64_DEKBR]

136. L-erythro-4-hydroxyglutamate:2-oxoglutarate aminotransferase, EC 2.6.1.1
   2-oxoglutarate + erythro-4-hydroxy-L-glutamic acid => 4-hydroxy-2-oxoglutarate + L-glutamate  (mitochondrion)
   Genes: AAT1 [A0A3F2XY64_DEKBR]

137. glutamyl-tRNA synthetase, EC 6.1.1.17
   ATP + L-glutamate + tRNA(Glu) => AMP + diphosphate + Glu-tRNA(Glu)  (mitochondrion)
   Genes: MSE1 [A0A3F2Y4Q6_DEKBR]

138. N-acteylglutamate synthase, EC 2.3.1.1, 2.3.1.35
   acetyl-CoA + L-glutamate <=> coenzyme A + H+ + N-acetyl-L-glutamate  (mitochondrion)
   Genes: ARG2 [A0A3F2Y298_DEKBR]

139. acetylglutamate kinase, EC 1.2.1.38, 2.7.2.8
   ATP + N-acetyl-L-glutamate => ADP + N-acetyl-L-gamma-glutamyl phosphate  (mitochondrion)
   Genes: ARG5,6 [Dekkera_bruxellensis@Seq_1919]

140. N-acetyl-g-glutamyl-phosphate reductase, EC 1.2.1.38, 2.7.2.8
   H+ + N-acetyl-L-gamma-glutamyl phosphate + NADPH => 2-acetamido-5-oxopentanoate + NADP(+) + phosphate  (mitochondrion)
   Genes: ARG5,6 [Dekkera_bruxellensis@Seq_1919]

141. aldehyde dehydrogenase (acetylaldehyde, NADP), EC 1.2.1.5
   acetaldehyde + H2O + NADP(+) => acetate + 2 H+ + NADPH  (mitochondrion)
   Genes: ALD5 [Dekkera_bruxellensis@Seq_1901] or ALD4 [YOR374W]

142. acetyl-CoA synthetase, EC 6.2.1.1
   acetate + ATP + coenzyme A => acetyl-CoA + AMP + diphosphate  (mitochondrion)
   Genes: ACS1 [A0A3F2Y0X7_DEKBR]

143. 2-isopropylmalate synthase, EC 2.3.3.13
   3-methyl-2-oxobutanoate + acetyl-CoA + H2O => 2-isopropylmalate + coenzyme A + H+  (mitochondrion)
   Genes: LEU4 [A0A3F2Y4B0_DEKBR]

144. acetyl-CoA C-acetyltransferase, EC 2.3.1.9
   2 acetyl-CoA <=> acetoacetyl-CoA + coenzyme A  (mitochondrion)
   Genes: ERG10 [A0A3F2Y8B3_DEKBR]

145. hydroxymethylglutaryl CoA synthase, EC 2.3.3.10
   acetoacetyl-CoA + acetyl-CoA + H2O => 3-hydroxy-3-methylglutaryl-CoA + coenzyme A + H+  (mitochondrion)
   Genes: ERG13 [Dekkera_bruxellensis@Seq_1358]

146. acetyl-Coa carboxylase, EC 6.3.4.14, 6.4.1.2
   acetyl-CoA + ATP + bicarbonate => ADP + H+ + malonyl-CoA + phosphate  (mitochondrion)
   Genes: HFA1 [YMR207C]

147. citrate synthase, EC 2.3.3.1
   acetyl-CoA + H2O + oxaloacetate => citrate + coenzyme A + H+  (mitochondrion)
   Genes: CIT1 [A0A3F2Y8C1_DEKBR]

148. citrate to cis-aconitate(3-), EC 4.2.1.3
   citrate <=> cis-aconitate + H2O  (mitochondrion)
   Genes: ACO1 [YLR304C]

149. cis-aconitate(3-) to isocitrate, EC 4.2.1.3
   cis-aconitate + H2O <=> isocitrate  (mitochondrion)
   Genes: ACO1 [YLR304C]

150. isocitrate dehydrogenase (NAD+), EC 1.1.1.41
   isocitrate + NAD => 2-oxoglutarate + carbon dioxide + NADH  (mitochondrion)
   Genes: IDH1 [A0A3F2Y601_DEKBR] and IDH2 [A0A3F2XX50_DEKBR]

Subsystem: Biosynthesis of secondary metabolites